AGORA2 Eggerthella lenta CC75D52: Glyoxylate and dicarboxylate metabolism
Organism: Eggerthella lenta CC75D52
7 reactions and 60 genes.

1. 2-Hydroxy-3-oxoadipate glyoxylate-lyase (carboxylating)
   2-Hydroxy-3-oxoadipate + CO2 <=> 2-Oxoglutarate + glyoxylate + H+  (cytosol)
   Genes: Eggerthella_lenta_CC75D52.CDS.1290_CDS or Eggerthella_lenta_CC75D52.CDS.1290

2. Glyoxylate Oxidase
   glyoxylate + H2O + NAD+ => 2 H+ + NADH + oxalate(2-)  (cytosol)
   Genes: Eggerthella_lenta_CC75D52.CDS.135 or Eggerthella_lenta_CC75D52.CDS.135_CDS

3. Formate Dehydrogenase, EC 1.2.1.2
   Formate + NAD+ => CO2 + NADH  (cytosol)
   Genes: (Eggerthella_lenta_CC75D52.CDS.1832 or Eggerthella_lenta_CC75D52.CDS.1832_CDS or Eggerthella_lenta_CC75D52.CDS.1831 or Eggerthella_lenta_CC75D52.CDS.1831_CDS) or (Eggerthella_lenta_CC75D52.CDS.1778 or Eggerthella_lenta_CC75D52.CDS.1778_CDS) or (Eggerthella_lenta_CC75D52.CDS.884_CDS or Eggerthella_lenta_CC75D52.CDS.212_CDS or Eggerthella_lenta_CC75D52.CDS.243_CDS or Eggerthella_lenta_CC75D52.CDS.2233 or Eggerthella_lenta_CC75D52.CDS.1206_CDS or Eggerthella_lenta_CC75D52.CDS.571_CDS or Eggerthella_lenta_CC75D52.CDS.2239 or Eggerthella_lenta_CC75D52.CDS.1223 or Eggerthella_lenta_CC75D52.CDS.2233_CDS or Eggerthella_lenta_CC75D52.CDS.212 or Eggerthella_lenta_CC75D52.CDS.698 or Eggerthella_lenta_CC75D52.CDS.2507 or Eggerthella_lenta_CC75D52.CDS.571 or Eggerthella_lenta_CC75D52.CDS.1379 or Eggerthella_lenta_CC75D52.CDS.1618 or Eggerthella_lenta_CC75D52.CDS.2507_CDS or Eggerthella_lenta_CC75D52.CDS.456_CDS or Eggerthella_lenta_CC75D52.CDS.1618_CDS or Eggerthella_lenta_CC75D52.CDS.3025_CDS or Eggerthella_lenta_CC75D52.CDS.2244 or Eggerthella_lenta_CC75D52.CDS.1353_CDS or Eggerthella_lenta_CC75D52.CDS.243 or Eggerthella_lenta_CC75D52.CDS.2350 or Eggerthella_lenta_CC75D52.CDS.2244_CDS or Eggerthella_lenta_CC75D52.CDS.1206 or Eggerthella_lenta_CC75D52.CDS.3025 or Eggerthella_lenta_CC75D52.CDS.2350_CDS or Eggerthella_lenta_CC75D52.CDS.456 or Eggerthella_lenta_CC75D52.CDS.1379_CDS or Eggerthella_lenta_CC75D52.CDS.231 or Eggerthella_lenta_CC75D52.CDS.1353 or Eggerthella_lenta_CC75D52.CDS.1223_CDS or Eggerthella_lenta_CC75D52.CDS.884 or Eggerthella_lenta_CC75D52.CDS.2239_CDS or Eggerthella_lenta_CC75D52.CDS.2539_CDS or Eggerthella_lenta_CC75D52.CDS.2539 or Eggerthella_lenta_CC75D52.CDS.231_CDS or Eggerthella_lenta_CC75D52.CDS.698_CDS) or (Eggerthella_lenta_CC75D52.CDS.1827_CDS or Eggerthella_lenta_CC75D52.CDS.1827)

4. Glycoaldehyde:CO2 ligase, EC 4.1.1.40
   CO2 + glycolaldehyde => H+ + 3-hydroxypyruvate  (cytosol)
   Genes: Eggerthella_lenta_CC75D52.CDS.633 or Eggerthella_lenta_CC75D52.CDS.633_CDS or Eggerthella_lenta_CC75D52.CDS.2005_CDS or Eggerthella_lenta_CC75D52.CDS.2005

5. Glycerate Kinase, EC 2.7.1.165, 2.7.1.31
   ATP + D-glycerate => D-Glycerate 2-phosphate + ADP + H+  (cytosol)
   Genes: Eggerthella_lenta_CC75D52.CDS.1309 or Eggerthella_lenta_CC75D52.CDS.1309_CDS

6. Phosphoglycolate Phosphatase, EC 3.1.3.18
   2-phosphonatoglycolate(3-) + H2O => glycolate + phosphate  (cytosol)
   Genes: Eggerthella_lenta_CC75D52.CDS.1416_CDS or Eggerthella_lenta_CC75D52.CDS.1416

7. L(+)-tartrate dehydratase, EC 4.2.1.32
   L-tartrate => H2O + Oxaloacetate  (cytosol)
   Genes: Eggerthella_lenta_CC75D52.CDS.2515_CDS or Eggerthella_lenta_CC75D52.CDS.2515